# Protein homeostasis > ubiquitin-proteasome system > 26S proteasome > 19S regulatory particle > non-ATPase components > regulatory component RPN13

Organism: Brachypodium distachyon
Source: MapMan bin assignment (PLAZA 5.0)

Genes assigned to this bin (1):
- LOC100827907 (26S proteasome regulatory subunit RPN13)

Identifier: 19.2.5.2.2.12
Parent bin: Protein homeostasis > ubiquitin-proteasome system > 26S proteasome > 19S regulatory particle > non-ATPase components
